Organism: Carica papaya
Source: MapMan bin assignment (PLAZA 5.0)

Genes assigned to this bin (1):
- Cpa.g.sc21.80

MapMan bin: Cytoskeleton organisation > actin and tubulin folding > post-CCT Tubulin folding pathway > TFC tubulin folding cofactors > cofactor (TFC-E)
Identifier: 20.3.3.1.5
Parent bin: Cytoskeleton organisation > actin and tubulin folding > post-CCT Tubulin folding pathway > TFC tubulin folding cofactors
